CTP biosynthesis via de novo pathway in Geodermatophilus siccatus

Class: Pyrimidine metabolism. Proteins placed by automatic annotation (unreviewed entries).

Sub-pathway: UDP from UMP (UMPK route)
Step 1 of 1: UMP kinase (EC 2.7.4.22). Genes: pyrH (SAMN05660642_00040, A0A1G9KJ83)
  UMP + ATP = UDP + ADP [RHEA:24400]

Sub-pathway: CTP from UDP
Step 2 of 2: CTP synthase (glutamine hydrolyzing) (EC 6.3.4.2). Genes: pyrG (SAMN05660642_04755, A0A1H0B322)
  UTP + L-glutamine + ATP + H2O = CTP + L-glutamate + ADP + phosphate + 2 H(+) [RHEA:26426]
  UTP + NH4(+) + ATP = CTP + ADP + phosphate + 2 H(+) [RHEA:16597]
  L-glutamine + H2O = L-glutamate + NH4(+) [RHEA:15889]
